One subsystem of AGORA2 Herbaspirillum huttiense AU6965 10 3, a genome-scale metabolic model of Herbaspirillum huttiense AU6965 10 3, version 2.01: 6 reactions and 10 genes.
Reactions are grouped by the subsystem they have in other AGORA2 strains.

1. Sulfate adenyltransferase, EC 2.7.7.4
   ATP + GTP + H2O + sulfate -> 5-adenylyl sulfate(2-) + GDP + phosphate + Diphosphate  (cytoplasm)
   Genes: Herbaspirillum_huttiense_AU6965_10_3__.RAST.CDS.2472 and Herbaspirillum_huttiense_AU6965_10_3__.RAST.CDS.2471
   MetaNetX MNXR69878

2. sulfite reductase (NADPH2), EC 1.8.2.2
   3 H2O + Hydrogen sulfide + 3 NADP+ <-> 5 H+ + 3 NADPH + Sulfite  (cytoplasm)
   Genes: Herbaspirillum_huttiense_AU6965_10_3__.RAST.CDS.2468 and unknown gene
   MetaNetX MNXR84247

3. Taurine dioxygenase, EC 1.14.11.17
   2-Oxoglutarate + O2 + Taurine -> Aminoacetaldehyde + CO2 + H+ + Sulfite + Succinate  (cytoplasm)
   Genes: Herbaspirillum_huttiense_AU6965_10_3__.RAST.CDS.4661
   MetaNetX MNXR69939

4. FMN-dependent monooxygenase taurine
   Reduced FMN + O2 + Taurine -> Aminoacetaldehyde + FMN + H2O + H+ + Sulfite  (cytoplasm)
   Genes: Herbaspirillum_huttiense_AU6965_10_3__.RAST.CDS.531 or Herbaspirillum_huttiense_AU6965_10_3__.RAST.CDS.3414 or Herbaspirillum_huttiense_AU6965_10_3__.RAST.CDS.464
   MetaNetX MNXR82821

5. AMP,sulfite:thioredoxin-disulfide oxidoreductase(adenosine-5-phosphosulfate-forming), EC 1.8.4.10
   H2O + Phosphoadenosine phosphosulfate + Reduced thioredoxin -> AMP + 2 H+ + phosphate + Sulfite + Oxidized thioredoxin  (cytoplasm)
   Genes: Herbaspirillum_huttiense_AU6965_10_3__.RAST.CDS.2470 and Herbaspirillum_huttiense_AU6965_10_3__.RAST.CDS.2470
   MetaNetX MNXR81713

6. Thioredoxin reductase (EC 1.8.1.9)
   H+ + NADPH + Oxidized thioredoxin <-> NADP+ + Reduced thioredoxin  (cytoplasm)
   Genes: Herbaspirillum_huttiense_AU6965_10_3__.RAST.CDS.839 or Herbaspirillum_huttiense_AU6965_10_3__.RAST.CDS.502
   MetaNetX MNXR84310

Subsystem: Sulfur metabolism